Butanoate metabolism in Acetobacterium woodii DSM 1030
Subsystem of EMBL GEMs Acetobacterium woodii DSM 1030, a genome-scale metabolic model of Acetobacterium woodii DSM 1030. It holds 3 reactions and 3 genes.
The model file names no subsystems; reactions are grouped by the subsystem or pathway that their identifiers have in BiGG, VMH, KEGG or MetaCyc, so a group may be only a fragment of its pathway.

1. Butyrate kinase (BUTKr), EC 2.7.2.7
   ATP + Butyrate (n-C4:0) => ADP + Butanoyl phosphate  (cytosol)
   Genes: WP_014355926.1

2. Phosphate butyryltransferase (PBUTT), EC 2.3.1.19
   Butanoyl-CoA + Phosphate <=> Coenzyme A + Butanoyl phosphate  (cytosol)
   Genes: WP_014356340.1

3. HCO3 equilibration reaction (HCO3E), EC 4.2.1.1
   CO2 + H2O <=> H+ + Bicarbonate  (cytosol)
   Genes: WP_014354989.1 (can also be spontaneous)

Genes: WP_014355926.1, WP_014354989.1, WP_014356340.1